16bestgem Fistulifera solaris: cardiolipin biosynthesis III
Organism: Fistulifera solaris
3 reactions and 13 genes.

1. CDP-diacylglycerol--glycerol-3-phosphate 3-phosphatidyltransferase
   a CDP-diacylglycerol + sn-glycerol 3-phosphate => CMP + a phosphatidylglycerophosphate + H+  (cytosol)
   Genes: (FisN_3Lh555 and FisN_3Hh555) or (FisN_36Hu039)

2. PGP phosphatase
   a phosphatidylglycerophosphate + H2O => a phosphatidylglycerol + phosphate  (cytosol)
   Genes: (FisN_25Hu089) or (FisN_6Hh371 and FisN_6Lh371) or (FisN_14Lh191 and FisN_14Hh191) or (FisN_4Hu524) or (FisN_12Hh275 and FisN_12Lh275)

3. cardiolipin synthase
   a phosphatidylethanolamine + a phosphatidylglycerol => a cardiolipin + ethanolamine  (cytosol)
   Genes: FisN_7Lh319 and FisN_7Hh319